One subsystem of EMBL GEMs Novosphingobium fuchskuhlense FNE08 7, a genome-scale metabolic model of Novosphingobium fuchskuhlense FNE08 7: 3 reactions and 5 genes.
The model file names no subsystems; reactions are grouped by the subsystem or pathway that their identifiers have in BiGG, VMH, KEGG or MetaCyc, so a group may be only a fragment of its pathway.

reaction | equation | compartment | EC | gene rule | PMID
Phosphoribosylformylglycinamidine synthase | ATP + N2-Formyl-N1-(5-phospho-D-ribosyl)glycinamide + L-Glutamine + H2O -> ADP + 2-(Formamido)-N1-(5-phospho-D-ribosyl)acetamidine + L-Glutamate + 2 H+ + Phosphate | cytosol | 6.3.5.3 | WP_067908918.1 and WP_067912633.1 and WP_067912635.1 | -
Phosphoribosylaminoimidazole synthetase | ATP + 2-(Formamido)-N1-(5-phospho-D-ribosyl)acetamidine -> ADP + 5-amino-1-(5-phospho-D-ribosyl)imidazole + H+ + Phosphate | cytosol | 6.3.3.1 | WP_067908062.1 | -
Uricase | 2 H2O + O2 + Urate -> Allantoin + CO2 + Hydrogen peroxide | cytosol | 1.7.3.3 | WP_067910122.1 | -

Subsystem: Nucleotides and nucleic acids